A KEGG organism pathway
Organism: Lonchura striata (white-rumped munia) (Eukaryotes > Animals > Birds > Passeriformes)
Projected from a reference pathway through KEGG orthologs, so not all of it need apply to this organism.

[Interactions and regulation (reference wiring, genes placed by orthology)]
  EGF activates EGFR.
  EGFR activates PLCG1/PLCG2/110475168 [PLCG1], 110471843 [STAT5B], CRKL/CRK and SHC1 group (SHC1, SHC2, SHC3, SHC4) by phosphorylation.
  EGFR activates SRC and GRB2.
  PLCG1/PLCG2/110475168 [PLCG1] is linked to CAMK2D group (CAMK2D, CAMK2B, CAMK2G, CAMK2A) via D-myo-Inositol 1,4,5-trisphosphate.
  PLCG1/PLCG2/110475168 [PLCG1] is linked to PRKCA/PRKCB via Diacylglycerol.
  SRC activates PTK2 by phosphorylation.
  CRKL/CRK activates ABL1/ABL2.
  SHC1 group activates GRB2.
  GRB2 activates SOS2/SOS1.
  SOS2/SOS1 activates HRAS/KRAS/NRAS.
  HRAS/KRAS/NRAS activates BRAF/RAF1.
  BRAF/RAF1 activates MAP2K1/MAP2K2 by phosphorylation.
  MAP2K1/MAP2K2 activates MAPK1 by phosphorylation.
  MAPK1 activates MYC by phosphorylation.
  GRB2 activates GAB1.
  GAB1 activates PIK3CD group (PIK3CD, PIK3CA, PIK3CB, PIK3R3, PIK3R1, PIK3R2).
  PIK3CD group is linked to AKT1/AKT3 via Phosphatidylinositol-3,4,5-trisphosphate.
  AKT1/AKT3 activates MTOR by phosphorylation.
  AKT1/AKT3 inhibits GSK3B, CDKN1B and CDKN1A by phosphorylation.
  MTOR activates RPS6KB1/RPS6KB2 by phosphorylation.
  MTOR inhibits EIF4EBP1 by phosphorylation.
  EGFR activates PLCG1/PLCG2/110475168 [PLCG1], CBL/CBLB, 110471843 [STAT5B] and CRKL/CRK by phosphorylation.
  EGFR activates SRC and GRB2.
  EGFR acts indirectly on NCK2.
  NCK2 activates PAK1 group (PAK1, PAK2, PAK3, PAK4, PAK5, PAK6, 110467866 [PAK3], 110480644 [PAK3], 116184605 [PAK3], 116184641 [PAK3]).
  PAK1 group acts indirectly on MAP2K4/MAP2K7/110477020 [MAP2K4].
  MAP2K4/MAP2K7/110477020 [MAP2K4] activates MAPK8/MAPK10/MAPK9 by phosphorylation.
  MAPK8/MAPK10/MAPK9 activates JUN by phosphorylation.
  TGFA activates EGFR.
  AREG activates EGFR.
  BTC activates EGFR and ERBB4.
  ERBB4 activates SHC1 group by phosphorylation.
  ERBB4 activates GRB2 and PIK3CD group.
  ERBB4 activates 110471843 [STAT5B] by phosphorylation.
  HBEGF activates EGFR and ERBB4.
  EREG activates EGFR and ERBB4.
  ERBB2 activates SHC1 group by phosphorylation.
  ERBB2 activates GRB2.
  NRG1 activates ERBB3 and ERBB4.
  ERBB3 activates PIK3CD group.
  NRG2 activates ERBB3 and ERBB4.
  The complex of ERBB3 + ERBB2 activates SHC1 group by phosphorylation.
  The complex of ERBB3 + ERBB2 activates GRB2.
  NRG3 activates ERBB4.
  NRG4 activates ERBB4.
  The complex of ERBB4 + ERBB2 activates SHC1 group by phosphorylation.
  The complex of ERBB4 + ERBB2 activates GRB2 and PIK3CD group.

[Genes]
  EGF (110467994): pro-epidermal growth factor isoform X1 [K04357]
  TGFA (110478619): protransforming growth factor alpha [K08774]
  AREG (110470154): amphiregulin [K09782]
  EGFR (110471171): epidermal growth factor receptor isoform X1 [K04361; EC 2.7.10.1]
  ERBB2 (110471930): receptor tyrosine-protein kinase erbB-2 [K05083; EC 2.7.10.1]
  PLCG1 (110469274): 1-phosphatidylinositol 4,5-bisphosphate phosphodiesterase gamma-1 isoform X1 [K01116; EC 3.1.4.11]
  110475168: 1-phosphatidylinositol 4,5-bisphosphate phosphodiesterase gamma-1 isoform X1 [K01116; EC 3.1.4.11]
  PLCG2 (110476350): 1-phosphatidylinositol 4,5-bisphosphate phosphodiesterase gamma-2 [K05859; EC 3.1.4.11]
  CAMK2D (110471178): calcium/calmodulin-dependent protein kinase type II subunit delta isoform X1 [K04515; EC 2.7.11.17]
  CAMK2B (110478273): calcium/calmodulin-dependent protein kinase type II subunit beta [K04515; EC 2.7.11.17]
  CAMK2G (110480733): calcium/calmodulin-dependent protein kinase type II subunit gamma isoform X2 [K04515; EC 2.7.11.17]
  CAMK2A (110482768): calcium/calmodulin-dependent protein kinase type II subunit alpha [K04515; EC 2.7.11.17]
  PRKCA (110474104): protein kinase C alpha type isoform X1 [K02677; EC 2.7.11.13]
  PRKCB (110479547): protein kinase C beta type isoform X1 [K19662; EC 2.7.11.13]
  CBL (110475970): E3 ubiquitin-protein ligase CBL [K04707; EC 2.3.2.27]
  CBLB (110472839): E3 ubiquitin-protein ligase CBL-B isoform X1 [K22517; EC 2.3.2.27]
  110471843: signal transducer and activator of transcription 5B [K11224]
  SRC (110469279): proto-oncogene tyrosine-protein kinase Src [K05704; EC 2.7.10.2]
  PTK2 (110471669): focal adhesion kinase 1 isoform X1 [K05725; EC 2.7.10.2]
  CRKL (110481320): crk-like protein [K04438]
  CRK (110481994): adapter molecule crk isoform X1 [K04438]
  ABL1 (110477593): tyrosine-protein kinase ABL1 isoform X1 [K06619; EC 2.7.10.2]
  ABL2 (110479004): tyrosine-protein kinase ABL2 isoform X1 [K08887; EC 2.7.10.2]
  NCK2 (110474599): cytoplasmic protein NCK2 [K19862]
  PAK1 (110472338): serine/threonine-protein kinase PAK 1 [K04409; EC 2.7.11.1]
  PAK2 (110483047): serine/threonine-protein kinase PAK 2 [K04410; EC 2.7.11.1]
  110467866: serine/threonine-protein kinase PAK 3 [K05733; EC 2.7.11.1]
  PAK3 (110480121): serine/threonine-protein kinase PAK 3 [K05733; EC 2.7.11.1]
  110480644: serine/threonine-protein kinase PAK 1 isoform X1 [K05733; EC 2.7.11.1]
  116184605: serine/threonine-protein kinase PAK 3-like [K05733; EC 2.7.11.1]
  116184641: serine/threonine-protein kinase PAK 3-like [K05733; EC 2.7.11.1]
  PAK4 (110478783): serine/threonine-protein kinase PAK 4 [K05734; EC 2.7.11.1]
  PAK5 (110475843): serine/threonine-protein kinase PAK 5 isoform X1 [K05736; EC 2.7.11.1]
  PAK6 (110484994): serine/threonine-protein kinase PAK 6 [K05735; EC 2.7.11.1]
  MAP2K4 (110474922): dual specificity mitogen-activated protein kinase kinase 4 isoform X1 [K04430; EC 2.7.12.2]
  110477020: dual specificity mitogen-activated protein kinase kinase 4 [K04430; EC 2.7.12.2]
  MAP2K7 (110480664): dual specificity mitogen-activated protein kinase kinase 7 [K04431; EC 2.7.12.2]
  MAPK8 (110475182): mitogen-activated protein kinase 8 isoform X1 [K04440; EC 2.7.11.24]
  MAPK10 (110480954): mitogen-activated protein kinase 10 isoform X1 [K04440; EC 2.7.11.24]
  MAPK9 (110482776): mitogen-activated protein kinase 9 isoform X1 [K04440; EC 2.7.11.24]
  JUN (110476957): transcription factor Jun [K04448]
  BTC (116183552): probetacellulin [K09783]
  HBEGF (110471343): proheparin-binding EGF-like growth factor [K08523]
  EREG (110470133): proepiregulin [K09784]
  ERBB3 (110482393): receptor tyrosine-protein kinase erbB-3 [K05084; EC 2.7.10.1]
  NRG1 (110472795): pro-neuregulin-1, membrane-bound isoform isoform X1 [K05455]
  NRG2 (110471318): pro-neuregulin-2, membrane-bound isoform isoform X2 [K05456]
  ERBB4 (110478436): receptor tyrosine-protein kinase erbB-4 isoform X1 [K05085; EC 2.7.10.1]
  SHC1 (110471528): SHC-transforming protein 1 isoform X1 [K06279]
  SHC2 (110475781): SHC-transforming protein 2 [K17447]
  SHC3 (110470634): SHC-transforming protein 3 isoform X1 [K17448]
  SHC4 (110474245): SHC-transforming protein 4 isoform X1 [K17449]
  GRB2 (110484064): growth factor receptor-bound protein 2 [K04364]
  SOS2 (110473496): son of sevenless homolog 2 [K03099]
  SOS1 (110474839): son of sevenless homolog 1 isoform X1 [K03099]
  HRAS (110484448): GTPase HRas [K02833]
  KRAS (110474885): GTPase KRas isoform X1 [K07827]
  NRAS (110473049): GTPase NRas [K07828]
  BRAF (110482598): serine/threonine-protein kinase B-raf isoform X1 [K04365; EC 2.7.11.1]
  RAF1 (110470647): RAF proto-oncogene serine/threonine-protein kinase isoform X1 [K04366; EC 2.7.11.1]
  MAP2K1 (110482957): dual specificity mitogen-activated protein kinase kinase 1 [K04368; EC 2.7.12.2]
  MAP2K2 (110478470): dual specificity mitogen-activated protein kinase kinase 2 [K04369; EC 2.7.12.2]
  MAPK1 (110481332): mitogen-activated protein kinase 1 [K04371; EC 2.7.11.24]
  MYC (110476978): myc proto-oncogene protein [K04377]
  GAB1 (110468511): GRB2-associated-binding protein 1 isoform X1 [K09593]
  NRG3 (110474090): pro-neuregulin-3, membrane-bound isoform [K05457]
  NRG4 (110479450): pro-neuregulin-4, membrane-bound isoform [K05458]
  PIK3CD (110474406): phosphatidylinositol 4,5-bisphosphate 3-kinase catalytic subunit delta isoform isoform X1 [K00922; EC 2.7.1.153]
  PIK3CA (110478031): phosphatidylinositol 4,5-bisphosphate 3-kinase catalytic subunit alpha isoform [K00922; EC 2.7.1.153]
  PIK3CB (110484828): phosphatidylinositol 4,5-bisphosphate 3-kinase catalytic subunit beta isoform [K00922; EC 2.7.1.153]
  PIK3R3 (110469696): phosphatidylinositol 3-kinase regulatory subunit gamma isoform X1 [K02649]
  PIK3R1 (110472594): phosphatidylinositol 3-kinase regulatory subunit alpha isoform X1 [K02649]
  PIK3R2 (110478008): phosphatidylinositol 3-kinase regulatory subunit beta [K02649]
  AKT1 (110469800): RAC-alpha serine/threonine-protein kinase [K04456; EC 2.7.11.1]
  AKT3 (110481679): RAC-gamma serine/threonine-protein kinase isoform X1 [K04456; EC 2.7.11.1]
  MTOR (110474443): serine/threonine-protein kinase mTOR isoform X2 [K07203; EC 2.7.11.1]
  RPS6KB1 (110467654): ribosomal protein S6 kinase beta-1 [K04688; EC 2.7.11.1]
  RPS6KB2 (110485073): ribosomal protein S6 kinase beta-2 [K04688; EC 2.7.11.1]
  EIF4EBP1 (110473370): eukaryotic translation initiation factor 4E-binding protein 1 isoform X1 [K07205]
  GSK3B (110480689): glycogen synthase kinase-3 beta isoform X1 [K03083; EC 2.7.11.26]
  CDKN1B (110472989): cyclin-dependent kinase inhibitor 1B [K06624]
  CDKN1A (110473068): cyclin-dependent kinase inhibitor 1 [K06625]

The pathway described above: ErbB signaling pathway - Lonchura striata (white-rumped munia)
KEGG pathway lsr04012
Class: Environmental Information Processing > Signal transduction
